Organism: Mycolicibacterium madagascariense. Proteins placed by automatic annotation (unreviewed entries).

Sub-pathway: pyridoxine 5'-phosphate from D-erythrose 4-phosphate
Step 3 of 5: phosphoserine transaminase (EC 2.6.1.52). Genes: serC (MMAD_46140, A0A7I7XM63)
  4-(phosphooxy)-L-threonine + 2-oxoglutarate = (R)-3-hydroxy-2-oxo-4-phosphooxybutanoate + L-glutamate [RHEA:16573]
  O-phospho-L-serine + 2-oxoglutarate = 3-phosphooxypyruvate + L-glutamate [RHEA:14329]

Pathway: pyridoxine 5'-phosphate biosynthesis (cofactor biosynthesis) in Mycolicibacterium madagascariense.
